Mismatch repair - Peptostreptococcaceae bacterium oral taxon 929
KEGG pathway pbq03430
Organism: Peptostreptococcaceae bacterium oral taxon 929 (Prokaryotes > Bacteria > Clostridia > unclassified Peptostreptococcaceae)
The steps and any description are KEGG's general ones. This genome's genes are matched to them by orthology.
Only part of this genome's gene assignments is listed here.
Class: Genetic Information Processing > Replication and repair

## Genes
- C3V37_07695: DNA ligase (NAD(+)) LigA [K01972; EC 6.5.1.2]
- C3V37_00385: DNA polymerase III subunit alpha [K02337; EC 2.7.7.7]
- dnaN (C3V37_05225): DNA polymerase III subunit beta [K02338; EC 2.7.7.7]
- holA (C3V37_07530): DNA polymerase III subunit delta [K02340; EC 2.7.7.7]
- C3V37_06580: hypothetical protein [K02341; EC 2.7.7.7]
- C3V37_00045: exonuclease [K02342; EC 2.7.7.7]
- C3V37_05970: DNA polymerase III subunit gamma\/tau [K02343; EC 2.7.7.7]
- C3V37_00855: DNA mismatch repair protein MutL [K03572]
- xseA (C3V37_01315): exodeoxyribonuclease VII large subunit [K03601; EC 3.1.11.6]
- xseB (C3V37_01310): exodeoxyribonuclease VII small subunit [K03602; EC 3.1.11.6]
- C3V37_00120: ATP-dependent helicase [K03657; EC 5.6.2.4]
- C3V37_06755: ATP-dependent helicase [K03657; EC 5.6.2.4]
- C3V37_07690: ATP-dependent DNA helicase PcrA [K03657; EC 5.6.2.4]
- polC (C3V37_00950): PolC-type DNA polymerase III [K03763; EC 2.7.7.7]
- recJ (C3V37_02165): single-stranded-DNA-specific exonuclease [K07462; EC 3.1.-.-]
